Protoporphyrin-IX biosynthesis in Flavobacterium aciduliphilum

Class: Porphyrin-containing compound metabolism. Proteins placed by automatic annotation (unreviewed entries).

Sub-pathway: 5-aminolevulinate from L-glutamyl-tRNA(Glu)
Step 1 of 2: glutamyl-tRNA reductase (EC 1.2.1.70). Genes: hemA (CLV55_1069, A0A328YCA4)
  (S)-4-amino-5-oxopentanoate + tRNA(Glu) + NADP(+) = L-glutamyl-tRNA(Glu) + NADPH + H(+) [RHEA:12344]
Step 2 of 2: glutamate-1-semialdehyde 2,1-aminomutase (EC 5.4.3.8). Genes: hemL (CLV55_102147, A0A328YVV3)
  (S)-4-amino-5-oxopentanoate = 5-aminolevulinate [RHEA:14265]

Sub-pathway: coproporphyrinogen-III from 5-aminolevulinate
Step 1 of 4: porphobilinogen synthase (EC 4.2.1.24). Genes: CLV55_10617 (A0A328YCL1)
  2 5-aminolevulinate = porphobilinogen + 2 H2O + H(+) [RHEA:24064]
Step 4 of 4: uroporphyrinogen decarboxylase (EC 4.1.1.37). Genes: hemE (CLV55_10612, A0A328YEJ6)
  uroporphyrinogen III + 4 H(+) = coproporphyrinogen III + 4 CO2 [RHEA:19865]

Sub-pathway: protoporphyrinogen-IX from coproporphyrinogen-III (AdoMet route)
Step 1 of 1: coproporphyrinogen dehydrogenase (EC 1.3.98.3). Genes: CLV55_10173 (A0A328YMN0)
  coproporphyrinogen III + 2 S-adenosyl-L-methionine = protoporphyrinogen IX + 2 5'-deoxyadenosine + 2 L-methionine + 2 CO2 [RHEA:15425]

Sub-pathway: protoporphyrin-IX from protoporphyrinogen-IX
Step 1 of 1. Genes: CLV55_1064 (A0A328YNK4)
  protoporphyrinogen IX + 3 A = protoporphyrin IX + 3 AH2 [RHEA:62000]
